L-glutamate degradation I

Organism: Solanum pennellii
Source: SpennelliiCyc enzyme list, placed on PMN pathways by enzyme name (computationally predicted pathway/genome database)

Identifier: GLUTAMATE-DEG1-PWY
Synonyms: GDH shunt
Pathway class: L-glutamate Degradation
Evidence in the reference record: computational

Summary (from the reference record of this pathway):
Plants have evolved to capture available carbon and nitrogen and to maintain the balance of the two to meet different needs of cells for carbon and nitrogen compounds. The ammonia assimilation cycle, involving glutamine synthetase and glutamate synthase, and the glutamate dehydrogenase shunt (GDH shunt) play important roles in the maintenance of carbon and nitrogen balance. The former stores extra nitrogen in the form of glutamate, the latter returns carbons in the amino acid back to carbon metabolism. Under severe carbon shortage conditions, glutamate is converted to 2-oxoglutarate via the GDH shunt. 2-oxoglutarate then enters the TCA cycle and carbon metabolism. Plants lacking the capability of operating the GDH shunt, such as the glutamate dehydrogenase null mutants, have inhibited growth, especially under stress when carbon metabolism is in intense demand[PMID 8643469]. The GDH shunt is also thought to provide a means in maintaining the internal glutamate concentration which was shown remarkably constant in Arabidopsis leaves. The only enzyme involved in the GDH shunt, glutamate dehydrogenase, is NADH-dependent and is located in the mitochondria.

Reactions in order:
1. L-glutamate + H2O + NAD+ => 2-oxoglutarate + ammonium + NADH + H+ (EC 1.4.1.2; GLUTAMATE-DEHYDROGENASE-RXN)
   enzyme: NAD-dependent glutamate dehydrogenase, encoded by Sopen03g024860, Sopen10g029200, Sopen05g030640, Sopen06g014160

Genes (4): Sopen03g024860, Sopen10g029200, Sopen05g030640, Sopen06g014160
